Protoporphyrin-IX biosynthesis in Rickettsia asiatica

Class: Porphyrin-containing compound metabolism. Proteins placed by automatic annotation (unreviewed entries).

Sub-pathway: 5-aminolevulinate from glycine
Step 1 of 1: 5-aminolevulinate synthase (EC 2.3.1.37). Genes: hemA (RAS_14510, A0A510G8W2)
  succinyl-CoA + glycine + H(+) = 5-aminolevulinate + CO2 + CoA [RHEA:12921]

Sub-pathway: coproporphyrinogen-III from 5-aminolevulinate
Step 1 of 4: porphobilinogen synthase (EC 4.2.1.24). Genes: RAS_09170 (A0A510G7S2)
  2 5-aminolevulinate = porphobilinogen + 2 H2O + H(+) [RHEA:24064]
Step 2 of 4: hydroxymethylbilane synthase (EC 2.5.1.61). Genes: hemC (RAS_05110, A0A510G6Z0)
  4 porphobilinogen + H2O = hydroxymethylbilane + 4 NH4(+) [RHEA:13185]
Step 4 of 4: uroporphyrinogen decarboxylase (EC 4.1.1.37). Genes: hemE (RAS_15130, A0A510GBT8)
  uroporphyrinogen III + 4 H(+) = coproporphyrinogen III + 4 CO2 [RHEA:19865]

Sub-pathway: protoporphyrinogen-IX from coproporphyrinogen-III (O2 route)
Step 1 of 1: coproporphyrinogen oxidase (EC 1.3.3.3). Genes: hemF (RAS_15090, A0A510G902)
  coproporphyrinogen III + O2 + 2 H(+) = protoporphyrinogen IX + 2 CO2 + 2 H2O [RHEA:18257]

Sub-pathway: protoporphyrin-IX from protoporphyrinogen-IX
Step 1 of 1. Genes: RAS_15110 (A0A510G915)
  protoporphyrinogen IX + 3 A = protoporphyrin IX + 3 AH2 [RHEA:62000]
